Protein homeostasis > proteolysis > metallopeptidase activities > aminopeptidase activities > M18-class aspartyl aminopeptidase (DAP)
Ceratophyllum demersum, MapMan bin assignment (PLAZA 5.0)

Identifier: 19.4.5.6.4
Parent bin: Protein homeostasis > proteolysis > metallopeptidase activities > aminopeptidase activities

Genes assigned to this bin (3):
- CDE06G0398
- CDE08G0538
- CDE08G0446
